One carbon pool by folate - Methanococcus maripaludis OS7
KEGG pathway mmao00670
Organism: Methanococcus maripaludis OS7 (Prokaryotes > Archaea > Methanobacteriota > Methanococcus)
Projected from a reference pathway through KEGG orthologs, so not all of it need apply to this organism.
Class: Metabolism > Metabolism of cofactors and vitamins

## Reactions
  L-Methionine => S-Adenosyl-L-methionine. Orthophosphate + Diphosphate + S-Adenosyl-L-methionine <=> ATP + L-Methionine + H2O (R00177, EC 2.5.1.6). Catalysed by S-adenosylmethionine synthetase: mat (MMOS7_17540).
  5,10-Methylenetetrahydrofolate <=> Dihydrofolate. dUMP + 5,10-Methylenetetrahydrofolate <=> Dihydrofolate + dTMP (R02101, EC 2.1.1.45). Catalysed by thymidylate synthase: thyA (MMOS7_14840).

## Other genes on the map
  MMOS7_14360: putative FAD-dependent pyridine nucleotide-disulphide oxidoreductase [K00382; EC 1.8.1.4]
